Organism: Penicillium decumbens. Proteins placed by automatic annotation (unreviewed entries).

Member: succinate-semialdehyde dehydrogenase (NAD(+)) (EC 1.2.1.24); succinate-semialdehyde dehydrogenase [NAD(P)(+)] (EC 1.2.1.16); succinate-semialdehyde dehydrogenase (NADP(+)) (EC 1.2.1.79). Genes: PENDEC_c014G04216 (A0A1V6P9U9)
  succinate semialdehyde + NAD(+) + H2O = succinate + NADH + 2 H(+) [RHEA:13217]
  succinate semialdehyde + NADP(+) + H2O = succinate + NADPH + 2 H(+) [RHEA:13213]

Pathway: 4-aminobutanoate degradation (amino-acid degradation) in Penicillium decumbens.
